RNA biosynthesis > RNA polymerase II-dependent transcription > transcription co-activation > TAF module shared with SAGA/TFIId complexes > component TAF12
Zostera marina, MapMan bin assignment (PLAZA 5.0)

Identifier: 15.3.4.1.5
Parent bin: RNA biosynthesis > RNA polymerase II-dependent transcription > transcription co-activation > TAF module shared with SAGA/TFIId complexes

Genes assigned to this bin (2):
- Zosma01g41190
- Zosma03g15310
